# PGSC0003DMG400038913 targets (part 2 of 2)

Organism: Solanum tuberosum
Source: PlantRegMap
Method: promoter scan with the factor's binding motif, no further support

Genes with the motif in their promoter, continued:
PGSC0003DMG400004908 PGSC0003DMG403013914 PGSC0003DMG400039631 PGSC0003DMG400029810 PGSC0003DMG400026912 PGSC0003DMG400041447 PGSC0003DMG400012948 PGSC0003DMG400029022 PGSC0003DMG400027409 PGSC0003DMG400044553 PGSC0003DMG400013753 PGSC0003DMG400003962 PGSC0003DMG400022769 PGSC0003DMG401016888 PGSC0003DMG400030962 PGSC0003DMG401010822 PGSC0003DMG400028442 PGSC0003DMG400022387 PGSC0003DMG400021589 PGSC0003DMG400015412 PGSC0003DMG400006389 PGSC0003DMG400010422 PGSC0003DMG402000916 PGSC0003DMG400023757 PGSC0003DMG400046205
PGSC0003DMG400028594 PGSC0003DMG400042409 PGSC0003DMG400047184 PGSC0003DMG400024003 PGSC0003DMG400027403 PGSC0003DMG400010234 PGSC0003DMG400008957 PGSC0003DMG400003957 PGSC0003DMG400020362 PGSC0003DMG400025377 PGSC0003DMG400046347 PGSC0003DMG400035903 SKT3 PGSC0003DMG400014274 PGSC0003DMG400015500 PGSC0003DMG402020473 PGSC0003DMG402016933 PGSC0003DMG402017416 PGSC0003DMG400007952 PGSC0003DMG400013818 PGSC0003DMG400030770 PGSC0003DMG400044896 PGSC0003DMG400011200 PGSC0003DMG400043881 STWAAEIRD
PGSC0003DMG402002024 PGSC0003DMG400002785 PGSC0003DMG400013490 PGSC0003DMG400025890 PGSC0003DMG400023391 PGSC0003DMG400015959 PGSC0003DMG400025939 PGSC0003DMG400035390 PGSC0003DMG400024175 PGSC0003DMG400042246 PGSC0003DMG400017788 PGSC0003DMG402026306 PGSC0003DMG400046400 PGSC0003DMG400016553 PGSC0003DMG400000794 PGSC0003DMG400044825 PGSC0003DMG400026464 PGSC0003DMG400036471 PGSC0003DMG400040418 PGSC0003DMG400041368 PGSC0003DMG400039752 PGSC0003DMG400046137 PGSC0003DMG400011484 PGSC0003DMG400002225 PGSC0003DMG400011997
PGSC0003DMG400016143 PGSC0003DMG400030284 PGSC0003DMG400010606 PGSC0003DMG400043740 PGSC0003DMG400041091 PGSC0003DMG400009097 PGSC0003DMG401002701 PGSC0003DMG400018520 PGSC0003DMG400042848 PGSC0003DMG400016116 PGSC0003DMG400007794 PGSC0003DMG400028690 PGSC0003DMG400014208 PGSC0003DMG402007838 PGSC0003DMG400021348 PGSC0003DMG400041098 PGSC0003DMG400036223 PGSC0003DMG400007883 PGSC0003DMG400035005 PGSC0003DMG400025882 PGSC0003DMG400026179 PGSC0003DMG400010842 PGSC0003DMG400018385 PGSC0003DMG400042984 PGSC0003DMG401010449
PGSC0003DMG400023338 PGSC0003DMG400011048 PGSC0003DMG400035205 PGSC0003DMG400000084 PGSC0003DMG400032535 PGSC0003DMG402028101 PGSC0003DMG400028433 PGSC0003DMG400045818 PGSC0003DMG400008325 PGSC0003DMG400015409 PGSC0003DMG400013975 PGSC0003DMG400022305 PGSC0003DMG400037629 PGSC0003DMG400036466 PGSC0003DMG400027178 PGSC0003DMG400031041 PGSC0003DMG400035027 PGSC0003DMG400030742 PGSC0003DMG402000306 PGSC0003DMG400022356 PGSC0003DMG400044106 PGSC0003DMG400020868 PGSC0003DMG400014195 PGSC0003DMG400023135 PGSC0003DMG400000408
PGSC0003DMG403031202 PGSC0003DMG400020321 PGSC0003DMG400019406 PGSC0003DMG400018101 PGSC0003DMG402025908 PGSC0003DMG400000759 PGSC0003DMG400041973 PGSC0003DMG400003569 PGSC0003DMG400002124 PGSC0003DMG400020070 PGSC0003DMG400026846 PGSC0003DMG400012457 PGSC0003DMG400040110 PGSC0003DMG400035803 PGSC0003DMG400024255 PGSC0003DMG400047089 PGSC0003DMG400037704 PGSC0003DMG400033637 PGSC0003DMG400017747 PGSC0003DMG400019119 PGSC0003DMG400002049 PGSC0003DMG400041271 PGSC0003DMG400004118 PGSC0003DMG400043837 PGSC0003DMG402025647
PGSC0003DMG400039954 PGSC0003DMG400040069 PGSC0003DMG401010200 PGSC0003DMG400018017 PGSC0003DMG400019669 PGSC0003DMG400034632 PGSC0003DMG400014547 PGSC0003DMG400014776 PGSC0003DMG400034587 PGSC0003DMG400002534 PGSC0003DMG400006843 PGSC0003DMG400047308 PGSC0003DMG400008740 PGSC0003DMG400036141 PGSC0003DMG400001560 PGSC0003DMG400015998 PGSC0003DMG400012759 PGSC0003DMG400041118 PGSC0003DMG400013888 PGSC0003DMG400024261 PGSC0003DMG400030748 PGSC0003DMG400021798 PGSC0003DMG400031863 PGSC0003DMG400012742 PGSC0003DMG400034501
PGSC0003DMG400028526 PGSC0003DMG400022611 PGSC0003DMG400007231 PGSC0003DMG400040252 PGSC0003DMG400033353 PGSC0003DMG400022471 PGSC0003DMG402014805 PGSC0003DMG400040230 PGSC0003DMG401005966 PGSC0003DMG400007140 PGSC0003DMG400034910 PGSC0003DMG401024894 PGSC0003DMG400005822 PGSC0003DMG400026091 PGSC0003DMG400008198 PGSC0003DMG400035053 PGSC0003DMG400019658 PGSC0003DMG400001687 PGSC0003DMG401003893 PGSC0003DMG401012772 PGSC0003DMG400028360 PGSC0003DMG400008981 PGSC0003DMG400007059 PGSC0003DMG401016602 PGSC0003DMG400026087
PGSC0003DMG401006600 PGSC0003DMG400004697 PGSC0003DMG400004470 PGSC0003DMG400001876 PGSC0003DMG400003891 PGSC0003DMG400008108 PGSC0003DMG400042489 PGSC0003DMG400000811 PGSC0003DMG400045134 PGSC0003DMG400007582 PGSC0003DMG400033696 PGSC0003DMG400012645 PGSC0003DMG400023163 PGSC0003DMG400003431 PGSC0003DMG402009815 PGSC0003DMG400043370 PGSC0003DMG400036140 PGSC0003DMG400018114 PGSC0003DMG400024267 PGSC0003DMG400010263 PGSC0003DMG400017393 PGSC0003DMG400020252 PGSC0003DMG400012403 PGSC0003DMG400043213 PGSC0003DMG400000377
PGSC0003DMG401017416 PGSC0003DMG402016602 PGSC0003DMG400024271 PGSC0003DMG402026960 PGSC0003DMG400019791 PGSC0003DMG400035937 PGSC0003DMG400018762 MLO PGSC0003DMG400034745 PGSC0003DMG400029832 PGSC0003DMG400004804 PGSC0003DMG400017907 PGSC0003DMG400010438 PGSC0003DMG400012954 PGSC0003DMG400012503 PGSC0003DMG400026817 PGSC0003DMG401028532 PGSC0003DMG400043861 PGSC0003DMG400004448 PGSC0003DMG400010828 PGSC0003DMG400044993 PGSC0003DMG401021901 PGSC0003DMG400000256 PGSC0003DMG400030273 PGSC0003DMG400003912
PGSC0003DMG400005795 PGSC0003DMG400012448 PGSC0003DMG401025788 PGSC0003DMG400017285 PGSC0003DMG400021123 PGSC0003DMG401000515 PGSC0003DMG400046055 PGSC0003DMG400033033 PGSC0003DMG400025259 PGSC0003DMG400022562 PGSC0003DMG400017271 PGSC0003DMG400031525 PGSC0003DMG400039078 PGSC0003DMG400011217 PGSC0003DMG400005902 PGSC0003DMG400027212 PGSC0003DMG400018212 PGSC0003DMG400021166 PGSC0003DMG400038858 PGSC0003DMG400023781 PGSC0003DMG400045967 PGSC0003DMG400025159 PGSC0003DMG400021826 PGSC0003DMG400014161 PGSC0003DMG400021789
PGSC0003DMG400023943 PGSC0003DMG400039773 PGSC0003DMG401021841 PGSC0003DMG400029418 PGSC0003DMG400027567 PGSC0003DMG400012712 PGSC0003DMG400040458 PGSC0003DMG400041738 PGSC0003DMG400025480 PGSC0003DMG400023450 PGSC0003DMG400000178 PGSC0003DMG400007060 PGSC0003DMG400015636 PGSC0003DMG400000657 PGSC0003DMG400002235 PGSC0003DMG400041033 PGSC0003DMG400041172 PGSC0003DMG400020601 PGSC0003DMG401005720 PGSC0003DMG400014250 PGSC0003DMG400022449 PGSC0003DMG400030565 PGSC0003DMG400031465 PGSC0003DMG400014594 PGSC0003DMG400016203
PGSC0003DMG400012154 PGSC0003DMG401021870 PGSC0003DMG400008123 PGSC0003DMG400030691 PGSC0003DMG400040514 PGSC0003DMG404010822 PGSC0003DMG400036477 PGSC0003DMG400038994 PGSC0003DMG400003076 PGSC0003DMG400019892 PGSC0003DMG400012775 PGSC0003DMG400015203 PGSC0003DMG400035582 PGSC0003DMG400003511 PGSC0003DMG400026801 PGSC0003DMG400042863 PGSC0003DMG400043558 PGSC0003DMG400012999 PGSC0003DMG400033884 PGSC0003DMG400022025 PGSC0003DMG400023458 PGSC0003DMG400015720 PGSC0003DMG400046979 PGSC0003DMG400009130 PGSC0003DMG400039507
PGSC0003DMG400039661 PGSC0003DMG400025839 PGSC0003DMG402031436 PGSC0003DMG400014174 PGSC0003DMG400030077 PGSC0003DMG400015265 PGSC0003DMG400016327 PGSC0003DMG400041049 PGSC0003DMG400019281 PGSC0003DMG400014301 PGSC0003DMG400019228 PGSC0003DMG400009912 PGSC0003DMG400010166 PGSC0003DMG400046382 PGSC0003DMG400014150 PGSC0003DMG400018264 PGSC0003DMG400001738 PGSC0003DMG400019495 PGSC0003DMG400021517 PGSC0003DMG400004233 PGSC0003DMG400028468 PGSC0003DMG400035061 PGSC0003DMG400045712 PGSC0003DMG400009420 PGSC0003DMG400013352
PGSC0003DMG400042369 PGSC0003DMG400015276 PGSC0003DMG402010071 PGSC0003DMG400005537 PGSC0003DMG400019569 PGSC0003DMG400042476 PGSC0003DMG400041931 PGSC0003DMG400026236 PGSC0003DMG400030900 PGSC0003DMG400027089 PGSC0003DMG402010692 PGSC0003DMG400001189 PGSC0003DMG400042549 PGSC0003DMG400045825 PGSC0003DMG401006439 PGSC0003DMG400014392 PGSC0003DMG400021548 PGSC0003DMG400037847 PGSC0003DMG400042820 PGSC0003DMG402030775 PGSC0003DMG400006048 PGSC0003DMG400037801 PGSC0003DMG400018091 NAC2 PGSC0003DMG402024143
PGSC0003DMG400020885 PGSC0003DMG400005895 PGSC0003DMG400007596 PGSC0003DMG400029080 PGSC0003DMG400035704 PGSC0003DMG400046587 PGSC0003DMG400024125 PGSC0003DMG400026264 PGSC0003DMG400040347 PGSC0003DMG400023966 PGSC0003DMG400041636 PGSC0003DMG400041175 PGSC0003DMG400046380 PGSC0003DMG402025150 PGSC0003DMG400027888 PGSC0003DMG400000653 PGSC0003DMG400035801 PGSC0003DMG400001779 PGSC0003DMG400039980 PGSC0003DMG400028746 PGSC0003DMG400030630 PGSC0003DMG400026945 PGSC0003DMG400017900 PGSC0003DMG400006013 PGSC0003DMG400035740
PGSC0003DMG400034431 PGSC0003DMG402010480 PGSC0003DMG400016650 PGSC0003DMG400009656 PGSC0003DMG400042897 PGSC0003DMG400001006 PGSC0003DMG400030578 PGSC0003DMG400003992 PGSC0003DMG402008678 PGSC0003DMG400001976 PGSC0003DMG400023144 PGSC0003DMG400030841 PGSC0003DMG400002570 PGSC0003DMG400014771 PGSC0003DMG400039748 PGSC0003DMG400016488 PGSC0003DMG400012321 PGSC0003DMG400020248 PGSC0003DMG400042991 PGSC0003DMG400005441 PGSC0003DMG400001497 PGSC0003DMG400029412 PGSC0003DMG400039216 PGSC0003DMG400047258 PGSC0003DMG400007588
PGSC0003DMG400025293 PGSC0003DMG400014268 PGSC0003DMG400028583 PGSC0003DMG400013431 PGSC0003DMG400010362 PGSC0003DMG400006788 PGSC0003DMG400037700 PGSC0003DMG401016333 PGSC0003DMG400012138 PGSC0003DMG400016167 PGSC0003DMG402000019 PGSC0003DMG400040428 PGSC0003DMG400009534 PGSC0003DMG400019224 PGSC0003DMG400039118 PGSC0003DMG400013078 PGSC0003DMG400021554 PGSC0003DMG400027651 PGSC0003DMG400018150 PGSC0003DMG400022817 PGSC0003DMG400018781 PGSC0003DMG400023934 PGSC0003DMG400030126 PGSC0003DMG400039874 PGSC0003DMG400001557
PGSC0003DMG400014130 PGSC0003DMG400016608 PGSC0003DMG400004670 PGSC0003DMG400025879 PGSC0003DMG400017419 PGSC0003DMG400018535 PGSC0003DMG400027088 PGSC0003DMG400029863 PGSC0003DMG400003837 PGSC0003DMG400020553 PGSC0003DMG400037180 PGSC0003DMG400009017 PGSC0003DMG400031848 PGSC0003DMG400012876 PGSC0003DMG400029776 PGSC0003DMG400036538 PGSC0003DMG400012659 PGSC0003DMG400005609 PGSC0003DMG400015626 PGSC0003DMG400040610 PGSC0003DMG400019863 PGSC0003DMG400002076 PGSC0003DMG400005560 PGSC0003DMG400017150 PGSC0003DMG400025115
PGSC0003DMG400001322 PGSC0003DMG400031235 PGSC0003DMG400043945 PGSC0003DMG400037905 PGSC0003DMG400001035 PGSC0003DMG400023130 PGSC0003DMG400002680 PGSC0003DMG400024837 PGSC0003DMG400045150 PGSC0003DMG400020663 PGSC0003DMG400035445 PGSC0003DMG400014501 PGSC0003DMG400009349 PGSC0003DMG400028144 PGSC0003DMG400011668 PGSC0003DMG400044858 PGSC0003DMG400036241 PGSC0003DMG400012217 PGSC0003DMG400030654 PGSC0003DMG400002879 PGSC0003DMG400009103 PGSC0003DMG400044126 PGSC0003DMG400016595 PGSC0003DMG400010819 PGSC0003DMG400021596
PGSC0003DMG400028413 PGSC0003DMG400021146 PGSC0003DMG401030725 PGSC0003DMG400038269 PGSC0003DMG400028536 PGSC0003DMG400018378 PGSC0003DMG400030051 PGSC0003DMG401031045 PGSC0003DMG400040345 PGSC0003DMG400024655 PGSC0003DMG400002820 PGSC0003DMG400042068 PGSC0003DMG400027841 PGSC0003DMG400003916 PGSC0003DMG400016176 PGSC0003DMG400041158 PGSC0003DMG400020177 PGSC0003DMG400041246 PGSC0003DMG400008009 PGSC0003DMG401020339 PGSC0003DMG400036815 PGSC0003DMG400022819 PGSC0003DMG400044903 PGSC0003DMG400022689 PGSC0003DMG400002228
PGSC0003DMG400016248 PGSC0003DMG400010924 PGSC0003DMG400039323 PGSC0003DMG400025052 PGSC0003DMG400036581 PGSC0003DMG402028774 PGSC0003DMG400036217 PGSC0003DMG401008889 PGSC0003DMG400017879 PGSC0003DMG400019295 PGSC0003DMG400044389 PGSC0003DMG400014598 PGSC0003DMG400030778 PGSC0003DMG400040236 PGSC0003DMG401019602 PGSC0003DMG400002310 PGSC0003DMG400008738 PGSC0003DMG400020947 PGSC0003DMG401015043 PGSC0003DMG400037812 PGSC0003DMG400004124 PGSC0003DMG400030719 PGSC0003DMG400027818 PGSC0003DMG400045939 PGSC0003DMG400038089
PGSC0003DMG400026788 PGSC0003DMG400007645 PGSC0003DMG400035745 PGSC0003DMG402028532 PGSC0003DMG400006271 PGSC0003DMG400035309 PGSC0003DMG400045342 PGSC0003DMG400007004 PGSC0003DMG400025800 PGSC0003DMG400038551 PGSC0003DMG400007035 PGSC0003DMG400040634 PGSC0003DMG400002392 PGSC0003DMG400012539 PGSC0003DMG400021155 PGSC0003DMG400046061 PGSC0003DMG400008284 PGSC0003DMG400007321 PGSC0003DMG400002135 PGSC0003DMG400004720 MAL2 PGSC0003DMG400029425 PGSC0003DMG401024038 PGSC0003DMG400020983 PGSC0003DMG400043954
PGSC0003DMG400009746 PGSC0003DMG400021128 PGSC0003DMG400033151 FLS PGSC0003DMG400018823 PGSC0003DMG400019324 PGSC0003DMG400029807 PGSC0003DMG400025400 PGSC0003DMG400034835 PGSC0003DMG400034309 PGSC0003DMG400002276 PGSC0003DMG400043928 PGSC0003DMG400015768 PGSC0003DMG400023564 PGSC0003DMG400022199 PGSC0003DMG400025398 PGSC0003DMG400023715 PGSC0003DMG400046605 PGSC0003DMG400011083 PGSC0003DMG400004445 PGSC0003DMG400046128 PGSC0003DMG400021169 PGSC0003DMG400010812 PGSC0003DMG400011520 PGSC0003DMG400013323
PGSC0003DMG400001431 PGSC0003DMG400008709 PGSC0003DMG400011935 PGSC0003DMG400019744 PGSC0003DMG400047334 PGSC0003DMG400000325 PGSC0003DMG400006483 PGSC0003DMG400040921 PGSC0003DMG400018916 PGSC0003DMG400020508 PGSC0003DMG400010324 PGSC0003DMG400010801 PGSC0003DMG400031535 PGSC0003DMG400014277 PGSC0003DMG400029430 PGSC0003DMG400001257 PGSC0003DMG400033047 PGSC0003DMG400019142 PGSC0003DMG400018469 PGSC0003DMG400023334 PGSC0003DMG400037513 PGSC0003DMG400026732 PGSC0003DMG400041182 PGSC0003DMG400013357 PGSC0003DMG402027913
PGSC0003DMG400007546 PGSC0003DMG400027783 PGSC0003DMG402023991 PGSC0003DMG401024742 PGSC0003DMG401023866 PGSC0003DMG400035196 PGSC0003DMG400019139 PGSC0003DMG401016214 PGSC0003DMG400012569 PGSC0003DMG400011145 PGSC0003DMG400022762 PGSC0003DMG400045388 PGSC0003DMG400006395 PGSC0003DMG400006881 PGSC0003DMG400006046 PGSC0003DMG400034667 PGSC0003DMG400039685 PGSC0003DMG400035904 PGSC0003DMG400034951 PGSC0003DMG400024774 PGSC0003DMG400012157 PGSC0003DMG400026953 PGSC0003DMG400009345 PGSC0003DMG400005284 PGSC0003DMG400000414
PGSC0003DMG400001247 PGSC0003DMG400042085 PGSC0003DMG400013882 PGSC0003DMG400001962 PGSC0003DMG401033574 PGSC0003DMG400040210 PGSC0003DMG400045254 PGSC0003DMG400007543 PGSC0003DMG400015798 PGSC0003DMG400014296 PGSC0003DMG400025848 PGSC0003DMG400000468 PGSC0003DMG400043845 PGSC0003DMG400027270 PGSC0003DMG400022366 PGSC0003DMG400011287 PGSC0003DMG400038037 PGSC0003DMG400038898 PGSC0003DMG400026064 PGSC0003DMG400007949 PGSC0003DMG400022173 PGSC0003DMG400015096 PGSC0003DMG400005046 PGSC0003DMG400011973 PGSC0003DMG400037894
PGSC0003DMG400014175 PGSC0003DMG400008406 PGSC0003DMG400030318 PGSC0003DMG400039784 PGSC0003DMG400039360 PGSC0003DMG400008248 PGSC0003DMG400019698 PGSC0003DMG400039050 PGSC0003DMG400011262 PGSC0003DMG400008131 PGSC0003DMG400006887 PGSC0003DMG400021384 PGSC0003DMG400037993 PGSC0003DMG400024475 PGSC0003DMG400016633 PGSC0003DMG400035162 PGSC0003DMG400018546 PGSC0003DMG400015903 PGSC0003DMG400018278 PGSC0003DMG400021033 PGSC0003DMG400018665 PGSC0003DMG400020384 PGSC0003DMG400025254 PGSC0003DMG400047307 PGSC0003DMG400019609
PGSC0003DMG400009889 PGSC0003DMG402017754 PGSC0003DMG400044845 PGSC0003DMG400022407 PGSC0003DMG400015486 PGSC0003DMG400026360 PGSC0003DMG400028301 PGSC0003DMG400004090 PGSC0003DMG400008598 PGSC0003DMG400022528 PGSC0003DMG402022195 PGSC0003DMG400036260 PGSC0003DMG400044611 PGSC0003DMG400047012 PGSC0003DMG400035539 PGSC0003DMG400046678 PGSC0003DMG400042408 PGSC0003DMG400022905 PGSC0003DMG400037203 PGSC0003DMG400027696 PGSC0003DMG400037631 PGSC0003DMG400034969 PGSC0003DMG401013892 PGSC0003DMG400044865 PGSC0003DMG400007194
PGSC0003DMG400039599 PGSC0003DMG400034591 PGSC0003DMG400045563 PGSC0003DMG400025075 PGSC0003DMG400000612 PGSC0003DMG400014615 PGSC0003DMG400034976 PGSC0003DMG400003701 PGSC0003DMG400019456 PGSC0003DMG400039342 PGSC0003DMG400044245 PGSC0003DMG400043662 PGSC0003DMG400022785 PGSC0003DMG400044756 PGSC0003DMG400012630 PGSC0003DMG401023672 PGSC0003DMG400006081 PGSC0003DMG400042552 PGSC0003DMG400007886 PGSC0003DMG400039702 PGSC0003DMG400024982 PGSC0003DMG400004055 PGSC0003DMG400043337 PGSC0003DMG400008220 PGSC0003DMG400014009
PGSC0003DMG400011531 PGSC0003DMG400007534 PGSC0003DMG400025534 PGSC0003DMG400013924 PGSC0003DMG400028209 PGSC0003DMG400015555 PGSC0003DMG400006965 PGSC0003DMG400001789 PGSC0003DMG400028485 PGSC0003DMG400015525 PGSC0003DMG400008855 PGSC0003DMG402027166 PGSC0003DMG401016396 PGSC0003DMG400041412 PGSC0003DMG400007002 PGSC0003DMG400040530 PGSC0003DMG400027466 PGSC0003DMG400006274 PGSC0003DMG400008560 PGSC0003DMG400001455 PGSC0003DMG400001078 PGSC0003DMG400039175 PGSC0003DMG400023390 PGSC0003DMG400011513 PGSC0003DMG400001233
PGSC0003DMG400021880 PGSC0003DMG400018399 PGSC0003DMG400039499 PGSC0003DMG400030345 PGSC0003DMG400028192 PGSC0003DMG400019398 PGSC0003DMG400017398 PGSC0003DMG400017402 PGSC0003DMG400012925 PGSC0003DMG400031809 PGSC0003DMG400031198 PGSC0003DMG400004912 PGSC0003DMG401011224 PGSC0003DMG402030822 PGSC0003DMG400027479 PGSC0003DMG400023618 PGSC0003DMG400042939 PGSC0003DMG400023754 PGSC0003DMG400002253 PGSC0003DMG400045968 PGSC0003DMG400027877 PGSC0003DMG400000581 PGSC0003DMG401015684 PGSC0003DMG400018856 PGSC0003DMG400040830
PGSC0003DMG401005575 PGSC0003DMG400014060 PGSC0003DMG400046449 PGSC0003DMG400023697 PGSC0003DMG400004416 PGSC0003DMG400027278 PGSC0003DMG400038577 PGSC0003DMG400000133 PGSC0003DMG400022507 PGSC0003DMG400009010 PGSC0003DMG400022031 PGSC0003DMG400004659 PGSC0003DMG400045910 PGSC0003DMG400027369 PGSC0003DMG400044174 PGSC0003DMG400002924 PGSC0003DMG400042292 PGSC0003DMG400030402 PGSC0003DMG400044927 PGSC0003DMG400023479 PGSC0003DMG400046906 PGSC0003DMG400038095 PGSC0003DMG401031204 PGSC0003DMG400003437 PGSC0003DMG400037132
PGSC0003DMG401005658 PGSC0003DMG400044560 PGSC0003DMG400009026 PGSC0003DMG400002967 PGSC0003DMG400018901 PGSC0003DMG400018021 PGSC0003DMG400021534 PGSC0003DMG400041499 PGSC0003DMG400004998 PGSC0003DMG400030347 PGSC0003DMG400031431 PGSC0003DMG400016526 PGSC0003DMG400020260 PGSC0003DMG401017626 PGSC0003DMG400001353 PGSC0003DMG400026860 PGSC0003DMG400010231 PGSC0003DMG400016208 PGSC0003DMG400007898 PGSC0003DMG400038164 PGSC0003DMG400001496 PGSC0003DMG400035763 PGSC0003DMG400035227 PGSC0003DMG400044369 PGSC0003DMG400037161
PGSC0003DMG400005492 PGSC0003DMG400005638 PGSC0003DMG400000347 PGSC0003DMG400029673 PGSC0003DMG400002853 PGSC0003DMG400019983 PGSC0003DMG400017433 PGSC0003DMG400037785 PGSC0003DMG400043188 PGSC0003DMG401002421 PGSC0003DMG400044983 PGSC0003DMG400006780 PGSC0003DMG400009999 PGSC0003DMG400000331 PGSC0003DMG402024041 PGSC0003DMG400023828 PGSC0003DMG400007827 PGSC0003DMG400035894 PGSC0003DMG400008536 PGSC0003DMG403012406 PGSC0003DMG400019277 PGSC0003DMG400025954 PGSC0003DMG400017600 PGSC0003DMG400016470 PPO
PGSC0003DMG400041452 PGSC0003DMG400028287 PGSC0003DMG400012955 PGSC0003DMG400046228 PGSC0003DMG400036785 PGSC0003DMG400041510 PGSC0003DMG400027188 PGSC0003DMG402006684 PGSC0003DMG401006791 PGSC0003DMG400018252 PGSC0003DMG400041299 PGSC0003DMG402007871 PGSC0003DMG400045721 PGSC0003DMG400027473 PGSC0003DMG400015769 PGSC0003DMG400005887 PGSC0003DMG402008383 PGSC0003DMG400043280 PGSC0003DMG400044885 PDHE1-A PGSC0003DMG400000356 PGSC0003DMG400046648 PGSC0003DMG400017051 PGSC0003DMG400034600 PGSC0003DMG400004909
PGSC0003DMG400020812 PGSC0003DMG400030789 PGSC0003DMG400009399 PGSC0003DMG400028104 PGSC0003DMG400027637 PGSC0003DMG400037460 PGSC0003DMG401004821 PGSC0003DMG400012616 PGSC0003DMG400028857 PGSC0003DMG400029965 PGSC0003DMG400016656 PGSC0003DMG400012822 PGSC0003DMG400021204 PGSC0003DMG400001983 PGSC0003DMG400026465 PGSC0003DMG400024136
